MapMan bin: Multi-process regulation > phosphatidylinositol and inositol phosphate system > biosynthesis > phosphatidylinositol kinase activities > phosphatidylinositol 4-kinase activities > phosphatidylinositol 4-kinase (PI4K-alpha)
Species: Arabidopsis thaliana
Database: MapMan bin assignment (PLAZA 5.0)
Identifier: 27.5.1.4.2.1
Parent bin: Multi-process regulation > phosphatidylinositol and inositol phosphate system > biosynthesis > phosphatidylinositol kinase activities > phosphatidylinositol 4-kinase activities

Genes assigned to this bin (2):
- ATPI4K ALPHA (Phosphatidylinositol 3- and 4-kinase family protein)
- AT1G51040 (Protein kinase superfamily protein)
